Organism: Ricinus communis. PlantSEED functional roles with their genes and reactions; genes were assigned by protein similarity to curated Arabidopsis enzymes.

Arginase (EC 3.5.3.1)
  genes: 30174.m008853, 34323.m000030
  H2O + L-Arginine => Ornithine + Urea
Ornithine aminotransferase (EC 2.6.1.13)
  genes: 29693.m001974
  2-Oxoglutarate + Ornithine <=> L-Glutamate + L-Glutamate5-semialdehyde
Glutamate 5-kinase (EC 2.7.2.11)
  genes: 30143.m001194
  ATP + NADPH + L-Glutamate + H+ <=> NADP + ADP + Phosphate + L-Glutamate5-semialdehyde
Pyrroline-5-carboxylate reductase (EC 1.5.1.2)
  genes: 29941.m000222
  NADPH + 2 H+ + 1-Pyrroline-5-carboxylate => NADP + L-Proline

PlantSEED subsystem: Proline metabolism.
Class: Amino acids
MetaCyc pathways covered: L-arginine degradation VI (arginase 2 pathway); L-proline biosynthesis I; L-proline biosynthesis III